Organism: Lactuca sativa
Source: MapMan bin assignment (PLAZA 5.0)

Beta-1,3-galactosyltransferase (11):
Lsat_1_v5_gn_1_128760, Lsat_1_v5_gn_3_126161, Lsat_1_v5_gn_4_132000, Lsat_1_v5_gn_5_127380, Lsat_1_v5_gn_5_178681, Lsat_1_v5_gn_5_68320, Lsat_1_v5_gn_6_83020, Lsat_1_v5_gn_7_103340, Lsat_1_v5_gn_7_109881, Lsat_1_v5_gn_7_92260, Lsat_1_v5_gn_9_93381

Beta-1,6-galactosyltransferase (2):
Lsat_1_v5_gn_1_61681 Lsat_1_v5_gn_6_40461

Beta-1,6-glucuronosyltransferase (3):
Lsat_1_v5_gn_4_180161, Lsat_1_v5_gn_8_82720, Lsat_1_v5_gn_3_102000

Beta-1,3-arabinofuranosyltransferase (1):
Lsat_1_v5_gn_8_152141

MapMan bin: Cell wall organisation > hemicellulose > arabinogalactan > biosynthesis
Identifier: 21.2.5.1
Parent bin: Cell wall organisation > hemicellulose > arabinogalactan
Child terms with annotated genes: Cell wall organisation > hemicellulose > arabinogalactan > biosynthesis > beta-1,3-galactosyltransferase (11); Cell wall organisation > hemicellulose > arabinogalactan > biosynthesis > beta-1,6-galactosyltransferase (2); Cell wall organisation > hemicellulose > arabinogalactan > biosynthesis > beta-1,6-glucuronosyltransferase (3); Cell wall organisation > hemicellulose > arabinogalactan > biosynthesis > beta-1,3-arabinofuranosyltransferase (RAY) (1)
